CO2 fixation into oxaloacetate (anaplerotic)

Organism: Phyllostachys edulis
Source: MosobambooCyc enzyme list, placed on PMN pathways by enzyme name (computationally predicted pathway/genome database)

Identifier: PWYQT-4429
Synonyms: CO2 fixation into oxaloacetic acid (anaplerotic)
Pathway class: CO2 Fixation
Evidence in the reference record: experimental
References: PMID 12913167

Summary (from the reference record of this pathway):
This anapleurotic pathway replenishes the intermediates of the TCA cycle II (plants and fungi). Whereas in the leaves of C4 and CAM plants, the phosphoenolpyruvate carboxylase catalyzes the primary fixation of atmospheric CO2, in most non-photosynthetic tissues and in the leaves of C3 plants, it is the major anapleurotic enzyme for the replenishement of intermediates of the TCA cycle via oxaloacetate. A number of genes have been identified in Arabidopsis thaliana that are predicted to encore phosphoenolpyruvate carboxylases [PMID 16283377]. However, to date, none of their gene products have been confirmed to catalyze the predicted activity.

Steps:
1. CO2 + H2O <=> hydrogen carbonate + H+ (EC 4.2.1.1; RXN0-5224)
   enzyme: carbonic anhydrase, encoded by PH02Gene13959, PH02Gene14702, PH02Gene14703, PH02Gene33891, PH02Gene18435, PH02Gene31120, PH02Gene01293, PH02Gene22065, PH02Gene47404, PH02Gene39183, PH02Gene19248, PH02Gene19249, PH02Gene06190, PH02Gene39295, PH02Gene16861, PH02Gene50310, PH02Gene30528
2. phosphoenolpyruvate + hydrogen carbonate => phosphate + oxaloacetate (EC 4.1.1.31; PEPCARBOX-RXN)
   enzyme: phosphoenolpyruvate carboxylase, encoded by PH02Gene41065, PH02Gene00801, PH02Gene41922, PH02Gene25397, PH02Gene31612, PH02Gene37943, PH02Gene29913, PH02Gene29716, PH02Gene25077, PH02Gene36093, PH02Gene39802, PH02Gene46924, PH02Gene39326, PH02Gene17585, PH02Gene19663, PH02Gene31990, PH02Gene36455

Genes (34): PH02Gene13959, PH02Gene14702, PH02Gene14703, PH02Gene33891, PH02Gene18435, PH02Gene31120, PH02Gene01293, PH02Gene22065, PH02Gene47404, PH02Gene39183, PH02Gene19248, PH02Gene19249, PH02Gene06190, PH02Gene39295, PH02Gene16861, PH02Gene50310, PH02Gene30528, PH02Gene41065, PH02Gene00801, PH02Gene41922, PH02Gene25397, PH02Gene31612, PH02Gene37943, PH02Gene29913, PH02Gene29716, PH02Gene25077, PH02Gene36093, PH02Gene39802, PH02Gene46924, PH02Gene39326, PH02Gene17585, PH02Gene19663, PH02Gene31990, PH02Gene36455
